Pentose phosphate pathway in Aeromonas bestiarum
Subsystem of Aeromonas_bestiarum_S9_bc9__testmultiplegenomes_RAST_fbamodel_SEED_model (TheMEMOLab/SalmonMicrobialGenomeAtlas_SMGA), a genome-scale metabolic model of Aeromonas bestiarum. It holds 15 reactions and 15 genes.
The model file names no subsystems; reactions are grouped by the subsystem or pathway that their identifiers have in BiGG, VMH, KEGG or MetaCyc, so a group may be only a fragment of its pathway.

1. 6-Phospho-D-glucono-1,5-lactone lactonohydrolase, EC 3.1.1.31
   H2O + 6-phospho-D-glucono-1-5-lactone => H+ + 6-Phospho-D-gluconate  (cytosol_0)
   Genes: Aeromonas_bestiarum_S9_bc9__testmultiplegenomes.RAST.CDS.423

2. 6 Phospho D gluconate hydro lyase2 dehydro 3 deoxy 6 phospho D gluconate forming, EC 4.2.1.12
   6-Phospho-D-gluconate => H2O + 2-Keto-3-deoxy-6-phosphogluconate  (cytosol_0)
   Genes: Aeromonas_bestiarum_S9_bc9__testmultiplegenomes.RAST.CDS.3413

3. 2 dehydro 3 deoxy D gluconate 6 phosphate D glyceraldehyde 3 phosphate lyase, EC 4.1.2.-, 4.1.2.14
   2-Keto-3-deoxy-6-phosphogluconate => Pyruvate + Glyceraldehyde3-phosphate  (cytosol_0)
   Genes: Aeromonas_bestiarum_S9_bc9__testmultiplegenomes.RAST.CDS.3412

4. sedoheptulose 7 phosphate D glyceraldehyde 3 phosphate glyceronetransferase, EC 2.2.1.2
   Glyceraldehyde3-phosphate + Sedoheptulose7-phosphate <=> D-fructose-6-phosphate + D-Erythrose4-phosphate  (cytosol_0)
   Genes: Aeromonas_bestiarum_S9_bc9__testmultiplegenomes.RAST.CDS.337

5. Sedoheptulose 7 phosphate D glyceraldehyde 3 phosphate glycolaldehyde transferase, EC 2.2.1.1
   Glyceraldehyde3-phosphate + Sedoheptulose7-phosphate <=> ribose-5-phosphate + D-Xylulose5-phosphate  (cytosol_0)
   Genes: Aeromonas_bestiarum_S9_bc9__testmultiplegenomes.RAST.CDS.354

6. D ribose 5 phosphate aldose ketose isomerase, EC 5.3.1.6
   ribose-5-phosphate <=> D-Ribulose5-phosphate  (cytosol_0)
   Genes: Aeromonas_bestiarum_S9_bc9__testmultiplegenomes.RAST.CDS.809 or Aeromonas_bestiarum_S9_bc9__testmultiplegenomes.RAST.CDS.810 or Aeromonas_bestiarum_S9_bc9__testmultiplegenomes.RAST.CDS.808

7. D-Ribulose-5-phosphate 3-epimerase, EC 5.1.3.1
   D-Ribulose5-phosphate <=> D-Xylulose5-phosphate  (cytosol_0)
   Genes: Aeromonas_bestiarum_S9_bc9__testmultiplegenomes.RAST.CDS.295

8. ATP D ribose 5 phosphate diphosphotransferase, EC 2.7.6.1
   ATP + ribose-5-phosphate <=> AMP + H+ + PRPP  (cytosol_0)
   Genes: Aeromonas_bestiarum_S9_bc9__testmultiplegenomes.RAST.CDS.323

9. D-Ribose 1,5-phosphomutase, EC 5.4.2.2, 5.4.2.7
   ribose-5-phosphate => Ribose 1-phosphate  (cytosol_0)
   Genes: Aeromonas_bestiarum_S9_bc9__testmultiplegenomes.RAST.CDS.4300

10. 2 deoxy D ribose 5 phosphate acetaldehyde lyase D glyceraldehyde 3 phosphate forming, EC 4.1.2.4
   deoxyribose-5-phosphate <=> Acetaldehyde + Glyceraldehyde3-phosphate  (cytosol_0)
   Genes: Aeromonas_bestiarum_S9_bc9__testmultiplegenomes.RAST.CDS.4298 or Aeromonas_bestiarum_S9_bc9__testmultiplegenomes.RAST.CDS.2105

11. 6-Phospho-D-gluconate hydro-lyase(2-dehydro-3-deoxy-6-phospho-D-gluconate-forming), EC 4.2.1.12
   6-Phospho-D-gluconate => H2O + 2-Dehydro-3-deoxy-D-galactonate 6-phosphate  (cytosol_0)
   Genes: Aeromonas_bestiarum_S9_bc9__testmultiplegenomes.RAST.CDS.3413

12. ATP:D-Gluconate 6-phosphotransferase, EC 2.7.1.12
   ATP + GLCN => ADP + H+ + 6-Phospho-D-gluconate  (cytosol_0)
   Genes: Aeromonas_bestiarum_S9_bc9__testmultiplegenomes.RAST.CDS.3414

13. ATP:D-ribose 5-phosphotransferase, EC 2.7.1.15
   ATP + D-Ribose => ADP + H+ + ribose-5-phosphate  (cytosol_0)
   Genes: Aeromonas_bestiarum_S9_bc9__testmultiplegenomes.RAST.CDS.1302

14. 2-Deoxy-D-ribose 1-phosphate 1,5-phosphomutase, EC 5.4.2.7
   deoxyribose-1-phosphate <=> deoxyribose-5-phosphate  (cytosol_0)
   Genes: Aeromonas_bestiarum_S9_bc9__testmultiplegenomes.RAST.CDS.4300

15. Deoxyribokinase, EC 2.7.1.15
   ADP + H+ + deoxyribose-5-phosphate <=> ATP + Thyminose  (cytosol_0)
   Genes: Aeromonas_bestiarum_S9_bc9__testmultiplegenomes.RAST.CDS.1302